External stimuli response > light > UV-A/blue light > cryptochrome-mediated photoperception > cryptochrome photoreceptor (CRY)
Physcomitrium patens, MapMan bin assignment (PLAZA 5.0)

Identifier: 26.1.2.1.1
Parent bin: External stimuli response > light > UV-A/blue light > cryptochrome-mediated photoperception

Genes assigned to this bin (3):
- LOC112273862 (cryptochrome DASH, chloroplastic/mitochondrial)
- LOC112284608 (cryptochrome-1)
- Pp3c7_20480
